Pathway: magnesium salicylate pharmacodynamics pathway
Species: Ictidomys tridecemlineatus
Database: Rat Genome Database Pathway Ontology annotations
Identifier: PW:0002530
Parent terms: is a magnesium salicylate drug pathway
Evidence codes: ISO sequence orthology

Genes annotated directly: ISO from SMPDB (21):
Alox12b, Alox15, Alox15b, Alox5, Cbr1, Cyp2e1, Cyp2j2, Cyp2u1, Ephx2, Ggt1, Gpx1, Lta4h, Ltc4s, Pla2g4b, Prxl2b, Ptgds, Ptges, Ptgis, Ptgs1, Ptgs2, Tbxas1
